L-proline degradation into L-glutamate in Flavobacterium caeni

Class: Amino-acid degradation. Proteins placed by automatic annotation (unreviewed entries).

Sub-pathway: L-glutamate from L-proline
Step 2 of 2: L-glutamate gamma-semialdehyde dehydrogenase (EC 1.2.1.88). Genes: SAMN02927903_02136 (A0A1G5I6K2)
  L-glutamate 5-semialdehyde + NAD(+) + H2O = L-glutamate + NADH + 2 H(+) [RHEA:30235]
